Glycogen biosynthesis in Kushneria sinocarnis

Class: Glycan biosynthesis. Proteins placed by automatic annotation (unreviewed entries).

Member: starch synthase (EC 2.4.1.21). Genes: glgA (C7446_1518, A0A420WX99)
  [(1->4)-alpha-D-glucosyl](n) + ADP-alpha-D-glucose = [(1->4)-alpha-D-glucosyl](n+1) + ADP + H(+) [RHEA:18189]
Other members. Genes: glgB (C7446_1509, A0A420WX47), glgB (C7446_1517, A0A420WXB2)
